Succinyl-CoA degradation in Scleropages formosus

Class: Ketone metabolism. Proteins placed by automatic annotation (unreviewed entries).

Sub-pathway: acetoacetyl-CoA from succinyl-CoA
Step 1 of 1: 3-oxoacid CoA-transferase (EC 2.8.3.5). Genes: oxct1a (A0A8C9SS51), LOC108932027 (A0A8C9VNS1)
  a 3-oxo acid + succinyl-CoA = a 3-oxoacyl-CoA + succinate [RHEA:24564]
Step 1 of 1: 3-oxoacid CoA-transferase (EC 2.8.3.5). Genes: LOC108932027 (A0A8C9QW96), oxct1a (A0A8C9R3P8)
  a 3-oxo acid + succinyl-CoA = a 3-oxoacyl-CoA + succinate [RHEA:24564]
  acetoacetate + succinyl-CoA = acetoacetyl-CoA + succinate [RHEA:25480]
